Guanine degradation in Metarhizium hybridum

Class: Purine metabolism. Proteins placed by automatic annotation (unreviewed entries).

Sub-pathway: xanthine from guanine
Step 1 of 1: guanine deaminase (EC 3.5.4.3). Genes: MAN_08966 (A0A0B4F1J5), MAN_08556 (A0A0B4F208), MAN_02210 (A0A0B4FVH7)
  guanine + H2O + H(+) = xanthine + NH4(+) [RHEA:14665]
